L-lysine degradation via saccharopine pathway in Gluconacetobacter takamatsuzukensis

Class: Amino-acid degradation. Proteins placed by automatic annotation (unreviewed entries).

Sub-pathway: glutaryl-CoA from L-lysine
Step 6 of 6: dihydrolipoyllysine-residue succinyltransferase (EC 2.3.1.61). Genes: odhB (HLH27_02985, A0A7W4PRK3)
  N(6)-[(R)-dihydrolipoyl]-L-lysyl-[protein] + succinyl-CoA = N(6)-[(R)-S(8)-succinyldihydrolipoyl]-L-lysyl-[protein] + CoA [RHEA:15213]
